Organism: Homo sapiens

Components:
1. DDX39A (ATP-dependent RNA helicase DDX39A, UniProt O00148)
2. RFXAP (Regulatory factor X-associated protein, UniProt O00287)
3. TOR1B (Torsin-1B, UniProt O14657)
4. GNB5 (Guanine nucleotide-binding protein subunit beta-5, UniProt O14775)
5. NDC80 (Kinetochore protein NDC80 homolog, UniProt O14777)
6. MAST3 (Microtubule-associated serine/threonine-protein kinase 3, UniProt O60307)
7. ZNF217 (Zinc finger protein 217, UniProt O75362)
8. TAF5L (TAF5-like RNA polymerase II p300/CBP-associated factor-associated factor 65 kDa subunit 5L, UniProt O75529)
9. ANXA9 (Annexin A9, UniProt O76027)
10. PARN (Poly(A)-specific ribonuclease PARN, UniProt O95453)
11. TBC1D8 (TBC1 domain family member 8, UniProt O95759)
12. NEFL (Neurofilament light polypeptide, UniProt P07196)
13. FLT4 (Vascular endothelial growth factor receptor 3, UniProt P35916)
14. RAD52 (DNA repair protein RAD52 homolog, UniProt P43351)
15. MAGEA4 (Melanoma-associated antigen 4, UniProt P43358)
16. WHR1 (Winged helix repair factor 1, UniProt P49842)
17. GNAQ (Guanine nucleotide-binding protein G(q) subunit alpha, UniProt P50148)
18. LIMK1 (LIM domain kinase 1, UniProt P53667)
19. HDAC4 (Histone deacetylase 4, UniProt P56524)
20. SCAND1 (SCAN domain-containing protein 1, UniProt P57086)
21. RBM6 (RNA-binding protein 6, UniProt P78332)
22. PRKAA1 (5'-AMP-activated protein kinase catalytic subunit alpha-1, UniProt Q13131)
23. UBE4A (Ubiquitin conjugation factor E4 A, UniProt Q14139)
24. WRN (Bifunctional 3'-5' exonuclease/ATP-dependent helicase WRN, UniProt Q14191)
25. NFATC4 (Nuclear factor of activated T-cells, cytoplasmic 4, UniProt Q14934)
26. ATXN7L3 (Ataxin-7-like protein 3, UniProt Q14CW9)
27. EXOSC7 (Exosome complex component RRP42, UniProt Q15024)
28. TNIP1 (TNFAIP3-interacting protein 1, UniProt Q15025)
29. DAZAP2 (DAZ-associated protein 2, UniProt Q15038)
30. TAB1 (TGF-beta-activated kinase 1 and MAP3K7-binding protein 1, UniProt Q15750)
31. VPS72 (Vacuolar protein sorting-associated protein 72 homolog, UniProt Q15906)
32. MAPK14 (Mitogen-activated protein kinase 14, UniProt Q16539)
33. SMTNL2 (Smoothelin-like protein 2, UniProt Q2TAL5)
34. PLEKHN1 (Pleckstrin homology domain-containing family N member 1, UniProt Q494U1)
35. CRY2 (Cryptochrome-2, UniProt Q49AN0)
36. TMEM259 (Membralin, UniProt Q4ZIN3)
37. HIKESHI (Protein Hikeshi, UniProt Q53FT3)
38. SOHLH1 (Spermatogenesis- and oogenesis-specific basic helix-loop-helix-containing protein 1, UniProt Q5JUK2)
39. FHIP2A (FHF complex subunit HOOK interacting protein 2A, UniProt Q5W0V3)
40. PHLDB3 (Pleckstrin homology-like domain family B member 3, UniProt Q6NSJ2)
41. ARMCX5 (Armadillo repeat-containing X-linked protein 5, UniProt Q6P1M9)
42. INTS5 (Integrator complex subunit 5, UniProt Q6P9B9)
43. FBXO38 (F-box only protein 38, UniProt Q6PIJ6)
44. USP43 (Ubiquitin carboxyl-terminal hydrolase 43, UniProt Q70EL4)
45. HAUS6 (HAUS augmin-like complex subunit 6, UniProt Q7Z4H7)
46. TADA2B (Transcriptional adapter 2-beta, UniProt Q86TJ2)
47. RALGAPB (Ral GTPase-activating protein subunit beta, UniProt Q86X10)
48. LMTK2 (Serine/threonine-protein kinase LMTK2, UniProt Q8IWU2)
49. UBR2 (E3 ubiquitin-protein ligase UBR2, UniProt Q8IWV8)
50. ZNF843 (Zinc finger protein 843, UniProt Q8N446)
51. TAB3 (TGF-beta-activated kinase 1 and MAP3K7-binding protein 3, UniProt Q8N5C8)
52. IQUB (IQ motif and ubiquitin-like domain-containing protein, UniProt Q8NA54)
53. MNS1 (Meiosis-specific nuclear structural protein 1, UniProt Q8NEH6)
54. NUP43 (Nucleoporin Nup43, UniProt Q8NFH3)
55. ALMS1 (Centrosome-associated protein ALMS1, UniProt Q8TCU4)
56. CHD5 (ATP-dependent chromatin remodeler CHD5, UniProt Q8TDI0)
57. BRK1 (Protein BRICK1, UniProt Q8WUW1)
58. NRBF2 (Nuclear receptor-binding factor 2, UniProt Q96F24)
59. NSL1 (Kinetochore-associated protein NSL1 homolog, UniProt Q96IY1)
60. HEXIM2 (Protein HEXIM2, UniProt Q96MH2)
61. MYADM (Myeloid-associated differentiation marker, UniProt Q96S97)
62. PPP1R16B (Protein phosphatase 1 regulatory inhibitor subunit 16B, UniProt Q96T49)
63. TCF12 (Transcription factor 12, UniProt Q99081)
64. TSC22D3 (TSC22 domain family protein 3, UniProt Q99576)
65. C12orf57 (Protein C10, UniProt Q99622)
66. PHAF1 (Phagosome assembly factor 1, UniProt Q9BSU1)
67. SPINDOC (Spindlin interactor and repressor of chromatin-binding protein, UniProt Q9BUA3)
68. DPCD (Protein DPCD, UniProt Q9BVM2)
69. AFG2B (ATPase family gene 2 protein homolog B, UniProt Q9BVQ7)
70. TGIF2 (Homeobox protein TGIF2, UniProt Q9GZN2)
71. CSTPP1 (Centriolar satellite-associated tubulin polyglutamylase complex regulator 1, UniProt Q9H6J7)
72. ILRUN (Protein ILRUN, UniProt Q9H6K1)
73. ZNF395 (Zinc finger protein 395, UniProt Q9H8N7)
74. SMC4 (Structural maintenance of chromosomes protein 4, UniProt Q9NTJ3)
75. POLR3B (DNA-directed RNA polymerase III subunit RPC2, UniProt Q9NW08)
76. ZNF446 (Zinc finger protein 446, UniProt Q9NWS9)
77. SERPINB13 (Serpin B13, UniProt Q9UIV8)
78. FBXL4 (F-box/LRR-repeat protein 4, UniProt Q9UKA2)
79. RCAN3 (Calcipressin-3, UniProt Q9UKA8)
80. USP22 (Ubiquitin carboxyl-terminal hydrolase 22, UniProt Q9UPT9)
81. CDYL (Chromodomain Y-like protein, UniProt Q9Y232)
82. POMP (Proteasome maturation protein, UniProt Q9Y244)
83. UFC1 (Ubiquitin-fold modifier-conjugating enzyme 1, UniProt Q9Y3C8)
84. AK6 (Adenylate kinase isoenzyme 6, UniProt Q9Y3D8)

Evidence: machine learning method evidence used in automatic assertion (ECO:0008004)

Complex: Predicted complex AFG2B-AK6-ALMS1-ANXA9 and others
Complex Portal accession: CPX-26127